A KEGG organism pathway
Organism: Luteibacter flocculans (Prokaryotes > Bacteria > other Gammaproteobacteria > Luteibacter)
Derived from the reference map by orthology, which does not show that the pathway is active here.

## Genes
* IM816_02105: 5-formyltetrahydrofolate cyclo-ligase [K01934; EC 6.3.3.2]
* IM816_12795: dihydrofolate reductase [K00287; EC 1.5.1.3]
* IM816_03330: serine hydroxymethyltransferase [K00600; EC 2.1.2.1]
* thyA (IM816_12860): thymidylate synthase [K00560; EC 2.1.1.45]
* IM816_12640: homocysteine S-methyltransferase family protein [K00548; EC 2.1.1.13]
* metH (IM816_12645): methionine synthase [K00548; EC 2.1.1.13]

Name of this pathway: Folate transport and metabolism - Luteibacter flocculans
KEGG pathway lfl04981
Class: Organismal Systems > Digestive system
